MapMan bin: Amino acid metabolism > biosynthesis > aspartate family > aspartate-derived amino acids > isoleucine > threonine reactive imine intermediate deaminase (RidA)
Species: Trifolium pratense
Database: MapMan bin assignment (PLAZA 5.0)
Identifier: 4.1.2.2.8.1
Parent bin: Amino acid metabolism > biosynthesis > aspartate family > aspartate-derived amino acids > isoleucine

Genes assigned to this bin (2):
- TPR.G1217
- TPR.G34801
